Clusters of the STRING functional association network
Organism: Nelumbo nucifera

Mixed, incl. Putative S-adenosyl-L-methionine-dependent methyltransferase, and ADP-ribosylation factor GTPase-activating protein AGD11/12/13: LOC104585858, LOC104586239, LOC104587439, LOC104585737, LOC104586320, LOC104593055, LOC104590053, LOC104595098, LOC104597293, LOC104594561, LOC104596157, LOC104597175, LOC104597964, LOC104598145, LOC104598880, LOC104604955, LOC104603308, LOC104606819, LOC104609003, LOC104609911, LOC104608809, LOC104610410, LOC104610814, LOC104611142, LOC104590137, LOC104607551
Mixed, incl. ADP-ribosylation factor GTPase-activating protein AGD11/12/13, and Methyltransferase domain: LOC104585858, LOC104586239, LOC104586320, LOC104593055, LOC104590053, LOC104595098, LOC104597293, LOC104594561, LOC104596157, LOC104597175, LOC104598145, LOC104603308, LOC104606819, LOC104609003, LOC104608809, LOC104610410, LOC104610814, LOC104611142, LOC104590137, LOC104607551
Mixed, incl. ADP-ribosylation factor GTPase-activating protein AGD11/12/13, and Adaptor protein Cbl, N-terminal domain superfamily: LOC104586239, LOC104586320, LOC104593055, LOC104590053, LOC104595098, LOC104597293, LOC104594561, LOC104596157, LOC104603308, LOC104609003, LOC104608809, LOC104610410, LOC104590137, LOC104607551
ADP-ribosylation factor GTPase-activating protein AGD11/12/13, and Glycoprotein: LOC104586239, LOC104590053, LOC104597293, LOC104594561, LOC104610410
Mixed, incl. ADP-ribosylation factor GTPase-activating protein AGD11/12/13, and MAC/Perforin domain: LOC104586320, LOC104593055, LOC104603308, LOC104609003, LOC104590137, LOC104607551
Ion gated channel activity, and Glycosyl transferase family 2: LOC104590212, LOC104588785, LOC104596364, LOC104612883, LOC104610811
Myb/SANT-like DNA-binding domain 4, and Homeobox associated leucin zipper: LOC104587882, LOC104594253, LOC104594905, LOC104596600, LOC104598654, LOC104595232, LOC104601725, LOC104598536, LOC104602328, LOC104599640, LOC104609931
Myb/SANT-like DNA-binding domain 4: LOC104594905, LOC104596600, LOC104598654, LOC104601725, LOC104602328
Homeobox associated leucin zipper, and Alcohol dehydrogenase transcription factor Myb/SANT-like: LOC104587882, LOC104594253, LOC104595232, LOC104599640, LOC104609931
Mixed, incl. Organic solute transporter Ostalpha, and CSC1/OSCA1-like, N-terminal transmembrane domain: LOC104589152, LOC104598288, LOC104598051, LOC104602530, LOC104602868, LOC104602869, LOC104602139, LOC104599765, LOC104605663, LOC104612595
CSC1/OSCA1-like, N-terminal transmembrane domain, and Late embryogenesis abundant protein 1/2/D7: LOC104598288, LOC104598051, LOC104602530, LOC104602868, LOC104602869
Mixed, incl. Tub family, and At5g01610-like superfamily: LOC104586231, LOC104585847, LOC104587157, LOC104587286, LOC104585775, LOC104588426, LOC104588563, LOC104589712, LOC104588933, LOC104590883, LOC104590438, LOC104590536, LOC104591521, LOC104589961, LOC104592558, LOC104588623, LOC104588688, LOC104592913, LOC104593229, LOC104593957, LOC104596802, LOC104593432, LOC104594299, LOC104595661, LOC104599383, LOC104599904, LOC104596413, LOC104600401, LOC104597485, LOC104598153, LOC104598421, LOC104600666, LOC104603454, LOC104604687, LOC104605017, LOC104606210, LOC104607056, LOC104607705, LOC104604397, LOC104607201, LOC104605015, LOC104605016, LOC104605417, LOC104609758, LOC104609768, LOC104610025, LOC104611587, LOC104608297, LOC104613500, LOC104610498, LOC104611568, LOC104611992, LOC104612778, LOC104586424, LOC104587176, LOC104595163, LOC104609330
Mixed, incl. Tubby, C-terminal, conserved site, and VASt domain: LOC104586231, LOC104585847, LOC104587157, LOC104587286, LOC104585775, LOC104588426, LOC104588563, LOC104589712, LOC104588933, LOC104590438, LOC104590536, LOC104589961, LOC104592558, LOC104588623, LOC104588688, LOC104592913, LOC104593229, LOC104593957, LOC104596802, LOC104594299, LOC104595661, LOC104599383, LOC104599904, LOC104600401, LOC104597485, LOC104598153, LOC104598421, LOC104600666, LOC104603454, LOC104606210, LOC104607705, LOC104604397, LOC104609768, LOC104608297, LOC104610498, LOC104611568, LOC104611992, LOC104586424, LOC104587176, LOC104595163
Mixed, incl. Tubby, C-terminal, conserved site, and VASt domain: LOC104586231, LOC104585847, LOC104587286, LOC104585775, LOC104588933, LOC104590536, LOC104589961, LOC104592558, LOC104588623, LOC104588688, LOC104593229, LOC104596802, LOC104594299, LOC104599383, LOC104599904, LOC104597485, LOC104598421, LOC104600666, LOC104603454, LOC104604397, LOC104609768, LOC104610498, LOC104611568, LOC104587176, LOC104595163
Mixed, incl. Tubby, C-terminal, conserved site, and SURP and G-patch domain-containing protein 1/2: LOC104586231, LOC104585847, LOC104585775, LOC104588933, LOC104590536, LOC104589961, LOC104592558, LOC104593229, LOC104599904, LOC104597485, LOC104603454, LOC104604397, LOC104609768, LOC104611568, LOC104595163
SURP and G-patch domain-containing protein 1/2, and Tubby, C-terminal, conserved site: LOC104588933, LOC104589961, LOC104597485, LOC104603454, LOC104604397, LOC104609768, LOC104611568
Sulfur relay system: LOC104589953, LOC104586577, LOC104604350, LOC104608332, LOC104599638
VASt domain, and Voltage-gated calcium channel activity: LOC104587286, LOC104588623, LOC104588688, LOC104596802, LOC104594299, LOC104599383, LOC104598421, LOC104600666, LOC104610498, LOC104587176
Voltage-gated calcium channel activity, and VASt domain: LOC104588688, LOC104594299, LOC104599383, LOC104610498, LOC104587176
Mixed, incl. Phytolongin, and F-box protein AUF1-like: LOC104588563, LOC104590438, LOC104592913, LOC104593957, LOC104595661, LOC104600401, LOC104598153, LOC104606210, LOC104607705, LOC104608297, LOC104611992
F-box protein AUF1-like, and Tubby, C-terminal, conserved site: LOC104590438, LOC104592913, LOC104595661, LOC104598153, LOC104606210, LOC104611992
At5g01610-like superfamily, and Tub family: LOC104590883, LOC104591521, LOC104593432, LOC104596413, LOC104604687, LOC104605017, LOC104607056, LOC104607201, LOC104605015, LOC104605016, LOC104605417, LOC104609758, LOC104610025, LOC104613500, LOC104612778
Mixed, incl. Tub family, and GDSL lipase/esterase-like, plant: LOC104591521, LOC104596413, LOC104605417, LOC104609758, LOC104612778
At5g01610-like superfamily: LOC104590883, LOC104593432, LOC104604687, LOC104610025, LOC104613500
Mixed, incl. Glycosyl transferase, family 31, and Core-2/I-Branching enzyme: LOC104585997, LOC104588721, LOC104588318, LOC104591443, LOC104591825, LOC104588374, LOC104588211, LOC104588618, LOC104593128, LOC104593808, LOC104594547, LOC104594065, LOC104594846, LOC104596332, LOC104593389, LOC104594569, LOC104597819, LOC104597863, LOC104598417, LOC104599402, LOC104596429, LOC104598881, LOC104600076, LOC104600296, LOC104598879, LOC104602839, LOC104602904, LOC104602905, LOC104602205, LOC104600064, LOC104602574, LOC104600717, LOC104608036, LOC104609074, LOC104608030, LOC104605903, LOC104605689, LOC104608209, LOC104608716, LOC104610507, LOC104610503, LOC104609664, LOC104610947, LOC104607707, LOC104610812, LOC104613373, LOC104610221, LOC104612794, LOC104611241, LOC104611622, LOC104612147, LOC104612062, LOC104589004, LOC104591967, LOC104597776, LOC104600867, LOC104602627, LOC109115342, LOC104611537
Mixed, incl. Glycosyl transferase, family 31, and Core-2/I-Branching enzyme: LOC104585997, LOC104588721, LOC104588318, LOC104591443, LOC104591825, LOC104588374, LOC104588211, LOC104588618, LOC104593128, LOC104593808, LOC104594547, LOC104594065, LOC104594846, LOC104596332, LOC104593389, LOC104594569, LOC104597819, LOC104597863, LOC104599402, LOC104596429, LOC104600076, LOC104600296, LOC104602839, LOC104602904, LOC104602905, LOC104602205, LOC104600064, LOC104600717, LOC104608036, LOC104609074, LOC104608030, LOC104605903, LOC104605689, LOC104608209, LOC104608716, LOC104610947, LOC104607707, LOC104610812, LOC104613373, LOC104610221, LOC104612794, LOC104611241, LOC104611622, LOC104612147, LOC104612062, LOC104591967, LOC104600867, LOC104602627, LOC109115342, LOC104611537
Mixed, incl. Glycosyl transferase, family 31, and External side of plasma membrane: LOC104588721, LOC104588318, LOC104591825, LOC104588618, LOC104593808, LOC104594547, LOC104594846, LOC104593389, LOC104594569, LOC104599402, LOC104596429, LOC104600296, LOC104608036, LOC104608030, LOC104608209, LOC104607707, LOC104610812, LOC104613373, LOC104610221, LOC104611241, LOC104611622, LOC104612062, LOC104591967, LOC104600867, LOC104602627, LOC109115342, LOC104611537
Mixed, incl. Glycosyl transferase, family 31, and GT29-like superfamiliy: LOC104588721, LOC104588318, LOC104591825, LOC104588618, LOC104593808, LOC104594547, LOC104593389, LOC104594569, LOC104596429, LOC104600296, LOC104608036, LOC104608030, LOC104607707, LOC104610812, LOC104613373, LOC104610221, LOC104611241, LOC104612062, LOC104591967, LOC109115342, LOC104611537
Glycosyl transferase, family 31, and GT29-like superfamiliy: LOC104588721, LOC104588318, LOC104591825, LOC104593389, LOC104594569, LOC104596429, LOC104600296, LOC104608036, LOC104608030, LOC104607707, LOC104610812, LOC104613373, LOC104610221, LOC104611241, LOC104612062, LOC104591967
Glycosyl transferase, family 31, and Arginine/serine-rich protein PNISR: LOC104593389, LOC104594569, LOC104596429, LOC104600296, LOC104607707, LOC104610812, LOC104610221, LOC104611241, LOC104612062, LOC104591967
Mixed, incl. Arginine/serine-rich protein PNISR, and Sialylation: LOC104593389, LOC104594569, LOC104607707, LOC104611241, LOC104591967
External side of plasma membrane, and Protein O-linked glycosylation: LOC104588618, LOC104593808, LOC104594547, LOC109115342, LOC104611537
Synthesis of diphthamide-EEF2: LOC104591761, LOC104588007, LOC104601426, LOC104601968, LOC104599712, LOC104604110, LOC104606171, LOC104603491, LOC104608105, LOC104602820
Pistil-specific extensin-like protein, and External side of plasma membrane: LOC104594846, LOC104599402, LOC104608209, LOC104600867, LOC104602627
Mixed, incl. Glycosyltransferase BC10-like, and Galactosyltransferase: LOC104585997, LOC104591443, LOC104588374, LOC104588211, LOC104593128, LOC104594065, LOC104596332, LOC104597819, LOC104597863, LOC104600076, LOC104602839, LOC104602904, LOC104602905, LOC104602205, LOC104600064, LOC104600717, LOC104609074, LOC104605903, LOC104605689, LOC104608716, LOC104610947, LOC104612794, LOC104612147
Mixed, incl. Galactosyltransferase, and Glycosyltransferase BC10-like: LOC104585997, LOC104588211, LOC104594065, LOC104596332, LOC104597819, LOC104597863, LOC104600076, LOC104602839, LOC104602904, LOC104602905, LOC104602205, LOC104600717, LOC104609074, LOC104605689, LOC104610947, LOC104612794, LOC104612147
Mixed, incl. Glycosyltransferase-like KOBITO 1, and Galactosyltransferase: LOC104585997, LOC104596332, LOC104597819, LOC104602904, LOC104602905, LOC104602205, LOC104609074, LOC104605689, LOC104610947, LOC104612794, LOC104612147
Mixed, incl. Domain of unknown function DUF4094, and Glycosyltransferase-like KOBITO 1: LOC104597819, LOC104602905, LOC104602205, LOC104609074, LOC104610947, LOC104612794
Synthesis of diphthamide-EEF2: LOC104588007, LOC104604110, LOC104606171, LOC104608105, LOC104602820
Fucosylation, and Glycosyltransferase BC10-like: LOC104588211, LOC104594065, LOC104597863, LOC104600076, LOC104602839
